MapMan bin: "Co-factor and vitamine metabolism > folate and vitamine K > vitamine K > 2-phytyl-1,4-naphthoquinone methyltransferase > PHYLLO;Co-factor and vitamine metabolism
Species: Chlamydomonas reinhardtii
Database: MapMan bin assignment (MapMan 3, JGI v5.5)
Parent bin: "Co-factor and vitamine metabolism > folate and vitamine K > vitamine K > 2-phytyl-1,4-naphthoquinone methyltransferase
Child terms with annotated genes: "Co-factor and vitamine metabolism > folate and vitamine K > vitamine K > 2-phytyl-1,4-naphthoquinone methyltransferase > PHYLLO;Co-factor and vitamine metabolism > folate and vitamine K (1)

"Co-factor and vitamine metabolism > folate and vitamine K > vitamine K > 2-phytyl-1,4-naphthoquinone methyltransferase > PHYLLO;Co-factor and vitamine metabolism > folate and vitamine K (1):
CHLRE_16g659050v5
